Organism: Selaginella moellendorffii
Source: MapMan bin assignment (PLAZA 5.0)

P-coumaroyl-CoA biosynthesis (9):
SMO116G0129, SMO361G0494, SMO361G0487, SMO164G0115, SMO351G0605, SMO172G0204, SMO115G0255, SMO147G0232, SMO147G0188

Flavonoid biosynthesis (21):
SMO114G0148, SMO117G0049, SMO137G0175, SMO143G0226, SMO172G0098, SMO172G0121, SMO172G0159, SMO198G0044, SMO235G0040, SMO246G0008, SMO246G0010, SMO246G0019, SMO256G0002, SMO336G0042, SMO347G0346, SMO348G0003, SMO353G0043, SMO358G0139, SMO358G0666, SMO364G0413, SMO364G0782

MapMan bin: Secondary metabolism > phenolics
Identifier: 9.2
Parent bin: Secondary metabolism
Child terms with annotated genes: Secondary metabolism > phenolics > p-coumaroyl-CoA biosynthesis (9); Secondary metabolism > phenolics > flavonoid biosynthesis (21)
